Gut microbiome atlas model msp_0395: Phenylalanine, tyrosine and tryptophan biosynthesis
Organism: Brachyspira sp. CAG:700 (metagenomic species pangenome msp_0395)
18 reactions.
The model file names no subsystems; reactions are grouped by the subsystem or pathway that their identifiers have in BiGG, VMH, KEGG or MetaCyc, so a group may be only a fragment of its pathway.

1. L-Serine hydro-lyase (adding indoleglycerol-phosphate) (rxn00474), EC 4.2.1.20
   L-Serine + indol → H2O + L-Tryptophan  (cytosol)

2. L-Arogenate hydro-lyase (decarboxylating) (rxn00490), EC 4.2.1.51, 4.2.1.91
   H+ + Pretyrosine → H2O + CO2 + L-Phenylalanine  (cytosol)

3. L-arogenate:NAD+ oxidoreductase (rxn00526), EC 1.3.1.43, 1.3.1.78, 1.3.1.79
   NADP + Pretyrosine → NADPH + CO2 + L-Tyrosine  (cytosol)

4. Phosphoenolpyruvate:D-erythrose-4-phosphate (rxn01332), EC 2.5.1.54, 4.1.2.15
   H2O + Phosphoenolpyruvate + D-Erythrose4-phosphate → Phosphate + H+ + DAHP  (cytosol)

5. 2-Dehydro-3-deoxy-D-arabino-heptonate 7-phosphate phosphate-lyase (rxn02212), EC 4.2.3.4, 4.6.1.3
   DAHP → Phosphate + H+ + 5-Dehydroquinate  (cytosol)

6. 3-Dehydroquinate hydro-lyase (rxn02213), EC 4.2.1.10
   5-Dehydroquinate → H2O + 3-Dehydroshikimate  (cytosol)

7. (1S,2R)-1-C-(indol-3-yl)glycerol 3-phosphate (rxn01682), EC 4.1.2.8, 4.2.1.20
   Glyceraldehyde3-phosphate + indol → Indoleglycerol phosphate  (cytosol)

8. ATP:shikimate 3-phosphotransferase (rxn01739), EC 2.7.1.71
   ATP + Shikimate → ADP + 3-phosphoshikimate  (cytosol)

9. Phosphoenolpyruvate:3-phosphoshikimate (rxn02476), EC 2.5.1.19
   Phosphoenolpyruvate + 3-phosphoshikimate ⇌ Phosphate + H+ + 5-O--1-Carboxyvinyl-3-phosphoshikimate  (cytosol)

10. 5-O-(1-Carboxyvinyl)-3-phosphoshikimate phosphate-lyase (rxn01255), EC 4.2.3.5
   5-O--1-Carboxyvinyl-3-phosphoshikimate → Phosphate + H+ + Chorismate  (cytosol)

11. Chorismate pyruvate-lyase (amino-accepting) (rxn00726), EC 4.1.3.27
   NH3 + Chorismate → H2O + Pyruvate + H+ + Anthranilate  (cytosol)

12. N-(5-Phospho-D-ribosyl)anthranilate:pyrophosphate (rxn00791), EC 2.4.2.18
   Anthranilate + PRPP → PPi + N-5-phosphoribosyl-anthranilate  (cytosol)

13. N-(5-Phospho-beta-D-ribosyl)anthranilate ketol-isomerase (rxn02508), EC 5.3.1.24
   N-5-phosphoribosyl-anthranilate ⇌ 1-(2-carboxyphenylamino)-1-deoxyribulose 5-phosphate  (cytosol)

14. 1-(2-Carboxyphenylamino)-1-deoxy-D-ribulose-5-phosphate (rxn02507), EC 4.1.1.48
   H+ + 1-(2-carboxyphenylamino)-1-deoxyribulose 5-phosphate → H2O + CO2 + Indoleglycerol phosphate  (cytosol)

15. Chorismate pyruvate-lyase (amino-accepting) (rxn00727), EC 4.1.3.27
   L-Glutamine + Chorismate → Pyruvate + L-Glutamate + H+ + Anthranilate  (cytosol)

16. Chorismate pyruvatemutase (rxn01256), EC 5.4.99.5
   Chorismate → Prephenate  (cytosol)

17. Prephenate hydro-lyase (decarboxylating) (rxn01000), EC 4.2.1.51, 4.2.1.91
   H+ + Prephenate → H2O + CO2 + Phenylpyruvate  (cytosol)

18. Prephenate:NAD+ oxidoreductase(decarboxylating) (rxn01268), EC 1.3.1.12, 1.3.1.43, 1.3.1.52
   NAD + Prephenate → NADH + CO2 + p-hydroxyphenylpyruvate  (cytosol)